Phosphatidylcholine biosynthesis in Gossypium tomentosum

Class: Phospholipid metabolism. Proteins placed by automatic annotation (unreviewed entries).

Member: phosphatidyl-N-methylethanolamine N-methyltransferase (EC 2.1.1.71). Genes: ES332_D06G150400v1 (A0A5D2KJ95), ES332_A06G134900v1 (A0A5D2Q4C9)
  a 1,2-diacyl-sn-glycero-3-phospho-N-methylethanolamine + S-adenosyl-L-methionine = a 1,2-diacyl-sn-glycero-3-phospho-N,N-dimethylethanolamine + S-adenosyl-L-homocysteine + H(+) [RHEA:32735]
  a 1,2-diacyl-sn-glycero-3-phospho-N,N-dimethylethanolamine + S-adenosyl-L-methionine = a 1,2-diacyl-sn-glycero-3-phosphocholine + S-adenosyl-L-homocysteine + H(+) [RHEA:32739]
Other members. Genes: ES332_D05G102200v1 (A0A5D2KTJ4), ES332_A05G101400v1 (A0A5D2QD25)
